A KEGG organism pathway
Organism: Alcaligenes parafaecalis HL2 (Prokaryotes > Bacteria > Betaproteobacteria > Burkholderiales)
Projected from a reference pathway through KEGG orthologs, so not all of it need apply to this organism.
Only part of this genome's gene assignments is listed here.

Reactions:
4-Hydroxy-2-oxopentanoate => Pyruvate + Acetaldehyde. Acetaldehyde + Pyruvate <=> 4-Hydroxy-2-oxopentanoate (R00750, EC 4.1.3.39). Catalysed by 4-hydroxy 2-oxovalerate aldolase: dmpG (AB1Z35_07755).

Name of this pathway: Dioxin degradation - Alcaligenes parafaecalis HL2
KEGG pathway apar00621
Class: Metabolism > Xenobiotics biodegradation and metabolism

Dioxins and dioxin-like compounds, including PCDDs, PCDFs and PCBs, are persistent organic pollutants (POPs) that are resistant to environmental degradation. However, POPs can be degraded by certain microorganisms with acquisition of a novel set of enzymes, such as biphenyl degradation by Paraburkholderia xenovorans LB400 involving four novel enzymes encoded in operon-like structures. DDT, another POP, and carbazol are also known to be degraded in similar pathways.
